L-phenylalanine biosynthesis in Caldimonas thermodepolymerans

Class: Amino-acid biosynthesis. Proteins placed by automatic annotation (unreviewed entries).

Sub-pathway: phenylpyruvate from prephenate
Step 1 of 1: prephenate dehydratase (EC 4.2.1.51); chorismate mutase (EC 5.4.99.5). Genes: C1702_11960 (A0A2S5T3L7)
  prephenate + H(+) = 3-phenylpyruvate + CO2 + H2O [RHEA:21648]
  chorismate = prephenate [RHEA:13897]
